A KEGG organism pathway
Organism: Baekduia sp. Peel2402
Projected from a reference pathway through KEGG orthologs, so not all of it need apply to this organism.
Only part of this genome's gene assignments is listed here.

Reactions
- Ubiquinone + NADH + H+ => Ubiquinol + NAD+. Ubiquinone + NADH + H+ + 4 H+ <=> Ubiquinol + NAD+ + 4 H+ (R11945, EC 7.1.1.2). Catalysed by NADH-quinone oxidoreductase subunit F: nuoF (ACT01A_12265); NADH-quinone oxidoreductase subunit H: nuoH (ACT01A_12275); NADH-quinone oxidoreductase subunit L: nuoL (ACT01A_12295).

Other genes on the map
- ppk1 (ACT01A_08035): polyphosphate kinase [K00937; EC 2.7.4.1]
- atpA (ACT01A_08655): F-type H+/Na+-transporting ATPase subunit alpha [K02111; EC 7.1.2.2, 7.2.2.1]
- atpC (ACT01A_08640): F-type H+-transporting ATPase subunit epsilon [K02114]

The pathway described above: Oxidative phosphorylation - Baekduia sp. Peel2402
KEGG pathway baek00190
Class: Metabolism > Energy metabolism

Modules complete in this genome
- F-type ATPase, prokaryotes and chloroplasts (M00157)
